Fam227b
Organism: Rattus norvegicus (translated from human by orthology)
Identifier: A0A8I6AC49

Regulation collected from pathway and interaction resources:
- A0A0G2JSI8 regulates transcription of Fam227b [HTRIdb; PMID 20610535]
- E2f4 regulates transcription of Fam227b [HTRIdb; PMID 17531812]